Gluconeogenesis in Xenorhabdus bovienii str. kraussei Quebec

Class: Carbohydrate biosynthesis. Proteins placed by automatic annotation (unreviewed entries).

Member: pyruvate, water dikinase (EC 2.7.9.2). Genes: pps (XBKQ1_1580068, A0A077PDV1)
  pyruvate + ATP + H2O = phosphoenolpyruvate + AMP + phosphate + 2 H(+) [RHEA:11364]
Member: glucose-6-phosphate isomerase (EC 5.3.1.9). Genes: pgi (XBKQ1_2450009, A0A077PHE4)
  alpha-D-glucose 6-phosphate = beta-D-fructose 6-phosphate [RHEA:11816]
Member: triose-phosphate isomerase (EC 5.3.1.1). Genes: tpiA (XBKQ1_1110007, A0A077PC01)
  D-glyceraldehyde 3-phosphate = dihydroxyacetone phosphate [RHEA:18585]
Member: phosphoenolpyruvate carboxykinase (ATP) (EC 4.1.1.49). Genes: pck (XBKQ1_400018, A0A077PNF9)
  oxaloacetate + ATP = phosphoenolpyruvate + ADP + CO2 [RHEA:18617]
